Pathway: Nucleotide excision repair - Panicum hallii (Hall's panicgrass)
KEGG pathway phai03420
Organism: Panicum hallii (Hall's panicgrass) (Eukaryotes > Plants > Monocots > Grass family)
Derived from the reference map by orthology, which does not show that the pathway is active here.
Class: Genetic Information Processing > Replication and repair

[Genes]
- 112897284: DNA polymerase I A, chloroplastic-like [K02335; EC 2.7.7.7]
- 112899329: DNA polymerase I A, chloroplastic-like [K02335; EC 2.7.7.7]
- 112879972: E3 ubiquitin-protein ligase RBX1 [K03868; EC 2.3.2.32]
- 112893014: RING-box protein 1-like [K03868; EC 2.3.2.32]
- 112875292: cullin-4 [K10609]
- 112884786: DNA damage-binding protein 1 [K10610]
- 112891853: DNA damage-binding protein 2 isoform X1 [K10140]
- 112897649: DNA repair protein RAD4 isoform X1 [K10838]
- 112878852: ubiquitin receptor RAD23b-like [K10839]
- 112882640: probable ubiquitin receptor RAD23 [K10839]
- 112890873: ubiquitin receptor RAD23d-like [K10839]
- 112897470: probable ubiquitin receptor RAD23 isoform X1 [K10839]
- 112892939: WD repeat-containing protein ATCSA-1-like [K10570]
- 112891993: DNA excision repair protein CSB [K10841]
- 112874810: UV-stimulated scaffold protein A homolog isoform X1 [K23720]
- 112897443: DNA-directed RNA polymerase II subunit 1 [K03006; EC 2.7.7.6]
- 112874485: DNA-directed RNA polymerase II subunit RPB2 [K03010; EC 2.7.7.6]
- 112882604: DNA-directed RNA polymerases II, IV and V subunit 3-like [K03011]
- 112878853: DNA-directed RNA polymerase II subunit 4-like [K03012]
- 112879028: DNA-directed RNA polymerase II subunit 4 [K03012]
- 112874901: DNA-directed RNA polymerases II and IV subunit 5A-like isoform X1 [K03013]
- 112884911: DNA-directed RNA polymerase V subunit 5A-like [K03013]
- 112895393: DNA-directed RNA polymerases II and IV subunit 5A-like [K03013]
- 112898878: DNA-directed RNA polymerases II and IV subunit 5A-like [K03013]
- 112902337: DNA-directed RNA polymerase V subunit 5A-like [K03013]
- 112874684: DNA-directed RNA polymerases II, IV and V subunit 6A-like [K03014]
- 112884806: DNA-directed RNA polymerase II subunit RPB7 [K03015]
- 112888448: DNA-directed RNA polymerases II and V subunit 8A-like [K03016]
- 112880634: DNA-directed RNA polymerases II, IV and V subunit 9A-like [K03017]
- 112884916: DNA-directed RNA polymerases II, IV and V subunit 9B [K03017]
- 112900451: DNA-directed RNA polymerases II, IV and V subunit 9B-like [K03017]
- 112902128: DNA-directed RNA polymerases II, IV and V subunit 9B-like [K03017]
- 112902129: DNA-directed RNA polymerases II, IV and V subunit 9B-like [K03017]
- 112902215: DNA-directed RNA polymerases II, IV and V subunit 9B-like [K03017]
- 112886154: DNA-directed RNA polymerases II, IV and V subunit 10 [K03007]
- 112889600: DNA-directed RNA polymerases II, IV and V subunit 12 [K03009]
- 112897963: DNA-directed RNA polymerases II, IV and V subunit 12 [K03009]
- 112879312: DNA-directed RNA polymerases II, IV and V subunit 11-like [K03008]
- 112879724: DNA-directed RNA polymerases II, IV and V subunit 11-like [K03008]
- 112881844: DNA-directed RNA polymerases II, IV and V subunit 11-like [K03008]
- 112901432: DNA-directed RNA polymerases II, IV and V subunit 11-like [K03008]
- 112886434: cyclin-dependent kinase D-1 [K02202; EC 2.7.11.22, 2.7.11.23]
- 112889265: uncharacterized protein LOC112889265 isoform X1 [K10842]
- 112875130: cyclin-H1-1 [K06634]
- 112894291: general transcription and DNA repair factor IIH helicase subunit XPB1-like isoform X1 [K10843; EC 5.6.2.4]
- 112887695: general transcription and DNA repair factor IIH helicase subunit XPD [K10844; EC 5.6.2.3]
- 112886361: general transcription and DNA repair factor IIH subunit TFB5-like [K10845]
- 112886498: general transcription and DNA repair factor IIH subunit TFB5-like [K10845]
- 112897796: general transcription and DNA repair factor IIH subunit TFB1-1-like isoform X1 [K03141]
- 112901324: general transcription factor IIH subunit 2 [K03142]
- 112900249: general transcription and DNA repair factor IIH subunit TFB4 isoform X1 [K03143]
- 112889292: general transcription and DNA repair factor IIH subunit TFB2-like isoform X1 [K03144]
- 112900183: general transcription and DNA repair factor IIH subunit TFB2-like [K03144]
- 112874971: DNA repair protein UVH3 isoform X1 [K10846]
- 112876810: replication protein A 70 kDa DNA-binding subunit B [K07466]
- 112880833: replication protein A 70 kDa DNA-binding subunit A [K07466]
- 112886976: replication protein A 70 kDa DNA-binding subunit C-like [K07466]
- 112884091: replication protein A 32 kDa subunit B-like [K10739]
- 112886092: replication protein A 32 kDa subunit A-like [K10739]
- 112890882: replication protein A 32 kDa subunit C-like [K10739]
- 112875823: replication protein A 14 kDa subunit-like [K10740]
- 112893191: replication protein A 14 kDa subunit [K10740]
- 112874918: DNA repair endonuclease UVH1 isoform X1 [K10848; EC 3.1.-.-]
- 112874362: DNA excision repair protein ERCC-1 [K10849]
- 112901890: DNA polymerase delta catalytic subunit [K02327; EC 2.7.7.7]
- 112873778: DNA polymerase delta small subunit isoform X1 [K02328]
- 112895474: uncharacterized protein LOC112895474 [K03504]
- 112881996: DNA polymerase delta subunit 4-like isoform X1 [K03505]
- 112897820: DNA polymerase delta subunit 4-like [K03505]
- 112886825: DNA polymerase epsilon catalytic subunit A-like [K02324; EC 2.7.7.7]
- 112897597: DNA polymerase epsilon subunit B [K02325; EC 2.7.7.7]
- 112880687: DNA polymerase epsilon subunit 3 [K02326; EC 2.7.7.7]
- 112877603: proliferating cell nuclear antigen [K04802]
- 112902542: replication factor C subunit 1 [K10754]
- 112885666: replication factor C subunit 2 [K10755]
- 112899248: replication factor C subunit 4 [K10755]
- 112873148: replication factor C subunit 5-like [K10756]
- 112877285: replication factor C subunit 5 [K10756]
- 112878925: replication factor C subunit 3 isoform X1 [K10756]
- 112875101: DNA ligase 1 isoform X1 [K10747; EC 6.5.1.1, 6.5.1.6, 6.5.1.7]
